Path2Models BMID000000140665: Nicotinate and nicotinamide metabolism
Organism: Clavispora lusitaniae (strain ATCC 42720)
16 reactions and 12 genes.
The model assigns no subsystems; reactions are grouped by the KEGG pathway of their KEGG reaction, so a group may be only a fragment of its pathway. Arrows are two-way because the pipeline did not curate directions.

reaction | equation | compartment | EC | gene rule | PMID
Nicotinate-nucleotide:pyrophosphate phosphoribosyltransferase (carboxylating) | 2 H(+) + 5-phosphoribosyl diphosphate + quinolinate(2-) <-> diphosphate(3-) + CO(2) + nicotinate beta-D-ribonucleotide | intracellular | 2.4.2.19 | CLUG_05875 | -
Nicotinate D-ribonucleotide phosphohydrolase | nicotinate beta-D-ribonucleotide + H2O <-> beta-D-ribosylnicotinate + phosphate | intracellular | 3.1.3.5 | CLUG_05865 | -
ATP:beta-D-ribosylnicotinate 5-phosphotransferase | H(+) + nicotinate beta-D-ribonucleotide + ADP <-> beta-D-ribosylnicotinate + ATP | intracellular | 2.7.1.173 | CLUG_05477 | -
Nicotinate D-ribonucleoside:orthophosphate ribosyltransferase | H(+) + nicotinate + alpha-D-ribose 1-phosphate(2-) <-> beta-D-ribosylnicotinate + phosphate | intracellular | 2.4.2.1 | CLUG_03771 | -
nicotinate D-ribonucleoside ribohydrolase | H(+) + nicotinate + beta-D-ribose <-> beta-D-ribosylnicotinate + H2O | intracellular | 3.2.2.3 | CLUG_02523 | -
ATP:nicotinamide-nucleotide adenylyltransferase | H(+) + nicotinate beta-D-ribonucleotide + ATP <-> diphosphate(3-) + deamido-NAD(2-) | intracellular | 2.7.7.1, 2.7.7.18 | CLUG_02692 | -
Deamido-NAD+:L-glutamine amido-ligase (AMP-forming) | H2O + ATP + deamido-NAD(2-) + L-glutamine zwitterion <-> H(+) + diphosphate(3-) + AMP + NAD(+) + L-glutamate | intracellular | 6.3.1.5, 6.3.5.1 | CLUG_03271 | -
ATP:nicotinamide-nucleotide adenylyltransferase | H(+) + ATP + beta-nicotinamide D-ribonucleotide <-> diphosphate(3-) + NAD(+) | intracellular | 2.7.7.1, 2.7.7.18 | CLUG_02692 | -
NAD nucleosidase, mitochondrial | H2O + NAD(+) <-> H(+) + nicotinamide + ADP-D-ribose | intracellular | 3.2.2.5, 3.2.2.6, 3.5.1.- | CLUG_01277 or CLUG_04582 or CLUG_04799 | -
Nicotinamide amidohydrolase | H2O + nicotinamide <-> NH4(+) + nicotinate | intracellular | 3.5.1.19 | CLUG_01659 | -
Nicotinate D-ribonucleotide:diphosphate phosphoribosyltransferase | H(+) + nicotinate + 5-phosphoribosyl diphosphate <-> diphosphate(3-) + nicotinate beta-D-ribonucleotide | intracellular | 2.4.2.11 | CLUG_03161 | -
deamido-NAD+:ammonia ligase (AMP-forming) | H(+) + diphosphate(3-) + AMP + NAD(+) <-> NH4(+) + ATP + deamido-NAD(2-) | intracellular | 6.3.1.5, 6.3.5.1 | CLUG_03271 | -
N-Ribosylnicotinamide:orthophosphate ribosyltransferase | H(+) + nicotinamide + alpha-D-ribose 1-phosphate(2-) <-> beta-nicotinamide D-riboside + phosphate | intracellular | 2.4.2.1 | CLUG_03771 | -
Nicotinamide ribonucleotide phosphohydrolase | H2O + beta-nicotinamide D-ribonucleotide <-> beta-nicotinamide D-riboside + phosphate | intracellular | 3.1.3.5 | CLUG_05865 | -
ATP:N-ribosylnicotinamide 5'-phosphotransferase | H(+) + beta-nicotinamide D-ribonucleotide + ADP <-> beta-nicotinamide D-riboside + ATP | intracellular | 2.7.1.22 | CLUG_05477 | -
N-ribosylnicotinamide ribohydrolase | H(+) + nicotinamide + beta-D-ribose <-> beta-nicotinamide D-riboside + H2O | intracellular | 3.2.2.1, 3.2.2.3 | CLUG_02523 | -

Genes: CLUG_05875, CLUG_05865, CLUG_05477, CLUG_03771, CLUG_02692, CLUG_03271, CLUG_03161, CLUG_01659, CLUG_01277, CLUG_04582, CLUG_04799, CLUG_02523